Quorum sensing - Candidatus Paraluminiphilus aquimaris
KEGG pathway paqm02024
Organism: Candidatus Paraluminiphilus aquimaris (Prokaryotes > Bacteria > other Gammaproteobacteria > Paraluminiphilus)
Genes are placed on KEGG's reference pathway by orthology. The organism may not use every step.
Class: Cellular Processes > Cellular community - prokaryotes

## Interactions and regulation (reference wiring, genes placed by orthology)
  crp/E0F26_11290 [crp] induces expression of E0F26_01395 [zur].

## Genes
  E0F26_12450: sigma-54-dependent Fis family transcriptional regulator [K10912]
  E0F26_04365: RNA chaperone Hfq [K03666]
  E0F26_04030: anthranilate synthase component I [K01657; EC 4.1.3.27]
  E0F26_04035: aminodeoxychorismate/anthranilate synthase component II [K01658; EC 4.1.3.27]
  E0F26_08995: 3-deoxy-7-phosphoheptulonate synthase [K01626; EC 2.5.1.54]
  E0F26_10010: 3-deoxy-7-phosphoheptulonate synthase [K01626; EC 2.5.1.54]
  E0F26_01075: long-chain-fatty-acid--CoA ligase [K01897; EC 6.2.1.3]
  E0F26_04415: AMP-binding protein [K01897; EC 6.2.1.3]
  E0F26_10870: long-chain fatty acid--CoA ligase [K01897; EC 6.2.1.3]
  crp (E0F26_04050): cAMP-activated global transcriptional regulator CRP [K10914]
  E0F26_11290: Crp/Fnr family transcriptional regulator [K10914]
  E0F26_01395: transcriptional repressor [K09823]
  ribD (E0F26_04560): bifunctional diaminohydroxyphosphoribosylaminopyrimidine deaminase/5-amino-6-(5-phosphoribosylamino)uracil reductase RibD [K11752; EC 3.5.4.26, 1.1.1.193]
  E0F26_10830: peptide ABC transporter substrate-binding protein [K15580]
  E0F26_10835: ABC transporter permease subunit [K15581]
  E0F26_10840: ABC transporter permease [K15582]
  E0F26_10845: ABC transporter ATP-binding protein [K02031]
  yidC (E0F26_02720): membrane protein insertase YidC [K03217]
  secE (E0F26_04690): preprotein translocase subunit SecE [K03073]
  secG (E0F26_00360): preprotein translocase subunit SecG [K03075]
  secY (E0F26_04860): preprotein translocase subunit SecY [K03076]
  yajC (E0F26_08785): preprotein translocase subunit YajC [K03210]
  secA (E0F26_11980): preprotein translocase subunit SecA [K03070; EC 7.4.2.8]
  ftsY (E0F26_02440): signal recognition particle-docking protein FtsY [K03110]
  secB (E0F26_03425): protein-export chaperone SecB [K03071]
  E0F26_11375: signal recognition particle protein [K03106; EC 3.6.5.4]
